GMP biosynthesis in Hirundo rustica rustica

Class: Purine metabolism. Proteins placed by automatic annotation (unreviewed entries).

Sub-pathway: GMP from XMP (L-Gln route)
Step 1 of 1: GMP synthase (glutamine-hydrolyzing) (EC 6.3.5.2). Genes: DUI87_21041 (A0A3M0JSZ6)
  XMP + L-glutamine + ATP + H2O = GMP + L-glutamate + AMP + diphosphate + 2 H(+) [RHEA:11680]
